Lipoate biosynthesis in Aneurinibacillus soli CB4

Genome GCF_002355375.1 (Bacilli); 2 of 3 orthologous groups present.

- LipA, Lipoate synthase (COG0320; EC 2.8.1.8): CB4_RS04965 (WP_096463833.1, 293 aa)
  [[Fe-S] cluster scaffold protein carrying a second [4Fe-4S](2+) cluster] + N(6)-octanoyl-L-lysyl-[protein] + 2 oxidized [2Fe-2S]-[ferredoxin] + 2 S-adenosyl-L-methionine + 4 H(+) = [[Fe-S] cluster scaffold protein] + N(6)-[(R)-dihydrolipoyl]-L-lysyl-[protein] + 4 Fe(3+) + 2 hydrogen sulfide + 2 5'-deoxyadenosine + 2 L-methionine + 2 reduced [2Fe-2S]-[ferredoxin]
- LplA, Lipoate-protein ligase A (COG0095; EC 6.3.1.20): CB4_RS05945 (WP_096464040.1, 275 aa), CB4_RS07715 (WP_096464669.1, 272 aa)
  L-lysyl-[lipoyl-carrier protein] + (R)-lipoate + ATP = N(6)-[(R)-lipoyl]-L-lysyl-[lipoyl-carrier protein] + AMP + diphosphate + H(+)
Not found in this genome: LipB (COG0321)
